Organism: Candidatus Methanodesulfokora washburnensis. Proteins placed by automatic annotation (unreviewed entries).

Sub-pathway: CoA from (R)-pantothenate
Step 3 of 5: phosphopantothenoylcysteine decarboxylase (EC 4.1.1.36); phosphopantothenate--cysteine ligase (CTP) (EC 6.3.2.5). Genes: coaBC (D6D85_00745, A0A3R9RTW4)
  N-[(R)-4-phosphopantothenoyl]-L-cysteine + H(+) = (R)-4'-phosphopantetheine + CO2 [RHEA:16793]
  (R)-4'-phosphopantothenate + L-cysteine + CTP = N-[(R)-4-phosphopantothenoyl]-L-cysteine + CMP + diphosphate + H(+) [RHEA:19397]

Not placed at a step:
Member: 4-phosphopantoate--beta-alanine ligase (EC 6.3.2.36). Genes: D6D85_00755 (A0A3R9QKE5)
  (R)-4-phosphopantoate + beta-alanine + ATP = (R)-4'-phosphopantothenate + AMP + diphosphate + H(+) [RHEA:27930]
Member: pantoate kinase (EC 2.7.1.169). Genes: D6D85_00750 (A0A429GXM7)
  (R)-pantoate + ATP = (R)-4-phosphopantoate + ADP + H(+) [RHEA:28246]
Member: GTP-dependent dephospho-CoA kinase (EC 2.7.1.237). Genes: D6D85_13035 (A0A3R9X0W9)
  3'-dephospho-CoA + GTP = GDP + CoA + H(+) [RHEA:61156]

Pathway: coenzyme A biosynthesis (cofactor biosynthesis) in Candidatus Methanodesulfokora washburnensis.
